FMN biosynthesis in Aneurinibacillus migulanus

Class: Cofactor biosynthesis. Proteins placed by automatic annotation (unreviewed entries).

Sub-pathway: FMN from riboflavin (ATP route)
Step 1 of 1: riboflavin kinase (EC 2.7.1.26); FAD synthase (EC 2.7.7.2). Genes: AF333_10260 (A0A0D1UTH0)
  riboflavin + ATP = FMN + ADP + H(+) [RHEA:14357]
  FMN + ATP + H(+) = FAD + diphosphate [RHEA:17237]
